Glycerophospholipid metabolism - Frateuria edaphi
KEGG pathway fed00564
Organism: Frateuria edaphi (Prokaryotes > Bacteria > other Gammaproteobacteria > Frateuria)
Projected from a reference pathway through KEGG orthologs, so not all of it need apply to this organism.
Class: Metabolism > Lipid metabolism

[Phosphatidylethanolamine (PE) biosynthesis, PA => PS => PE (module M00093, complete in this genome)]
(1) Phosphatidate => CDP-diacylglycerol. CTP + Phosphatidate <=> Diphosphate + CDP-diacylglycerol (R01799, EC 2.7.7.41). Catalysed by phosphatidate cytidylyltransferase: LQ772_01980, LQ772_12720.
(2) CDP-diacylglycerol => Phosphatidylserine. CDP-diacylglycerol + L-Serine <=> CMP + Phosphatidylserine (R01800, EC 2.7.8.8). Catalysed by CDP-diacylglycerol---serine O-phosphatidyltransferase: pssA (LQ772_04140).
(3) Phosphatidylserine => Phosphatidylethanolamine. Phosphatidylserine <=> Phosphatidylethanolamine + CO2 (R02055, EC 4.1.1.65). Catalysed by phosphatidylserine decarboxylase: asd (LQ772_06090).

[Further reactions]
  1,2-Diacyl-sn-glycerol => Phosphatidate. ATP + 1,2-Diacyl-sn-glycerol <=> ADP + Phosphatidate (R02240, EC 2.7.1.107). Catalysed by diacylglycerol kinase (ATP): LQ772_11925.
  Phosphatidylcholine => 1-Acyl-sn-glycero-3-phosphocholine. Phosphatidylcholine + H2O <=> 1-Acyl-sn-glycero-3-phosphocholine + Fatty acid (R01315, EC 3.1.1.4). Catalysed by phospholipase A1/A2: LQ772_12220.
  Phosphatidylcholine => 2-Acyl-sn-glycero-3-phosphocholine. Phosphatidylcholine + H2O <=> 2-Acyl-sn-glycero-3-phosphocholine + Fatty acid (R01316, EC 3.1.1.32). Catalysed by phospholipase A1/A2: LQ772_12220.
  sn-Glycero-3-phosphocholine => sn-Glycerol 3-phosphate + Choline. sn-Glycero-3-phosphocholine + H2O <=> Choline + sn-Glycerol 3-phosphate (R01030, EC 3.1.4.46). Catalysed by glycerophosphoryl diester phosphodiesterase: LQ772_16110.
  sn-Glycerol 3-phosphate <=> Glycerone phosphate. sn-Glycerol 3-phosphate + NAD+ <=> Glycerone phosphate + NADH + H+ (R00842, EC 1.1.1.94). Catalysed by glycerol-3-phosphate dehydrogenase (NAD(P)+): LQ772_15345.
  1-Acyl-sn-glycerol 3-phosphate => Phosphatidate. Phosphatidate + CoA <=> 1-Acyl-sn-glycerol 3-phosphate + Acyl-CoA (R02241, EC 2.3.1.51). Catalysed by 1-acyl-sn-glycerol-3-phosphate acyltransferase: LQ772_02560.
  sn-Glycerol 3-phosphate <=> Glycerone phosphate. sn-Glycerol 3-phosphate + NADP+ <=> Glycerone phosphate + NADPH + H+ (R00844, EC 1.1.1.94). Catalysed by glycerol-3-phosphate dehydrogenase (NAD(P)+): LQ772_15345.
  sn-Glycerol 3-phosphate => 1-Acyl-sn-glycerol 3-phosphate. sn-Glycerol 3-phosphate + Acyl-CoA <=> 1-Acyl-sn-glycerol 3-phosphate + CoA (R00851, EC 2.3.1.15). Catalysed by glycerol-3-phosphate O-acyltransferase: plsB (LQ772_15470).
  Phosphatidylserine => 2-Acyl-sn-glycero-3-phosphoserine. Phosphatidylserine + H2O <=> 2-Acyl-sn-glycero-3-phosphoserine + Fatty acid (R04034, EC 3.1.1.32). Catalysed by phospholipase A1/A2: LQ772_12220.
  Phosphatidylethanolamine => 1-Acyl-sn-glycero-3-phosphoethanolamine. Phosphatidylethanolamine + H2O <=> 1-Acyl-sn-glycero-3-phosphoethanolamine + Fatty acid (R02053, EC 3.1.1.4). Catalysed by phospholipase A1/A2: LQ772_12220.
  sn-Glycero-3-phosphoethanolamine => Ethanolamine + sn-Glycerol 3-phosphate. sn-Glycero-3-phosphoethanolamine + H2O <=> Ethanolamine + sn-Glycerol 3-phosphate (R01470, EC 3.1.4.46). Catalysed by glycerophosphoryl diester phosphodiesterase: LQ772_16110.
  Phosphatidylethanolamine => 2-Acyl-sn-glycero-3-phosphoethanolamine. Phosphatidylethanolamine + H2O <=> 2-Acyl-sn-glycero-3-phosphoethanolamine + Fatty acid (R02054, EC 3.1.1.32). Catalysed by phospholipase A1/A2: LQ772_12220.
  CDP-diacylglycerol => Phosphatidylglycerophosphate. CDP-diacylglycerol + sn-Glycerol 3-phosphate <=> CMP + Phosphatidylglycerophosphate (R01801, EC 2.7.8.5). Catalysed by CDP-diacylglycerol---glycerol-3-phosphate 3-phosphatidyltransferase: pgsA (LQ772_06535).
  Phosphatidylglycerophosphate => Phosphatidylglycerol. Phosphatidylglycerophosphate + H2O <=> Phosphatidylglycerol + Orthophosphate (R02029, EC 3.1.3.27). Catalysed by phosphatidylglycerophosphatase A: LQ772_12940.
  Phosphatidylglycerol => Cardiolipin. 2 Phosphatidylglycerol <=> Cardiolipin + Glycerol (R07390, EC 2.7.8.-). Catalysed by cardiolipin synthase A/B: LQ772_06465, LQ772_09345, LQ772_10845.

[Modules complete in this genome]
  Phosphatidylethanolamine (PE) biosynthesis, PA => PS => PE (M00093)
